One subsystem of EMBL GEMs Croceicoccus pelagius Ery9, a genome-scale metabolic model of Croceicoccus pelagius Ery9: 3 reactions and 3 genes.
The model file names no subsystems; reactions are grouped by the subsystem or pathway that their identifiers have in BiGG, VMH, KEGG or MetaCyc, so a group may be only a fragment of its pathway.

1. HSDx, EC 1.1.1.3
   L-Homoserine + NAD+ <-> L-Aspartate 4-semialdehyde + H+ + NADH  (cytosol)
   Genes: WP_066766978.1

2. L-allo-Threonine Aldolase, EC 4.1.2.5
   L-Allo-threonine -> Acetaldehyde + Glycine  (cytosol)
   Genes: WP_066761709.1 or WP_066763345.1

3. Threonine aldolase, EC 4.1.2.5
   L-Threonine -> Acetaldehyde + Glycine  (cytosol)
   Genes: WP_066761709.1 or WP_066763345.1

Genes: WP_066766978.1, WP_066761709.1, WP_066763345.1

Subsystem: Glycine, serine, alanine, and threonine metabolism